Tryptophan metabolism in Escherichia coli ERR2221222
Subsystem of AGORA2 Escherichia coli ERR2221222, a genome-scale metabolic model of Escherichia coli ERR2221222, version 2.01. It holds 11 reactions and 9 genes.

- 2 Acetyl-CoA ⇌ Acetoacetyl-CoA + CoA in the cytosol. Acetyl Coenzyme A C-Acetyltransferase (EC 2.3.1.9), encoded by (ERR2221222.contigs.RAST.CDS.3179 or ERR2221222.contigs.RAST.CDS.1042) or (ERR2221222.contigs.RAST.CDS.3061 or ERR2221222.contigs.RAST.CDS.3193 or ERR2221222.contigs.RAST.CDS.1042 or ERR2221222.contigs.RAST.CDS.3179).
- chorismate + L-glutamine → anthranilate + L-glutamate + H+ + Pyruvate in the cytosol. anthranilate synthase (EC 4.1.3.27), encoded by ERR2221222.contigs.RAST.CDS.1709 and ERR2221222.contigs.RAST.CDS.1710.
- anthranilate + 5-Phospho-alpha-D-ribose 1-diphosphate → Diphosphate + N-(5-Phospho-D-ribosyl)anthranilate in the cytosol. anthranilate phosphoribosyltransferase (EC 2.4.2.18), encoded by ERR2221222.contigs.RAST.CDS.1709.
- N-(5-Phospho-D-ribosyl)anthranilate ⇌ 1-(2-Carboxyphenylamino)-1-deoxy-D-ribulose 5-phosphate in the cytosol. phosphoribosylanthranilate isomerase (EC 5.3.1.24), encoded by ERR2221222.contigs.RAST.CDS.1708.
- 1-(2-Carboxyphenylamino)-1-deoxy-D-ribulose 5-phosphate + H+ → C-(3-Indolyl)-glycerol 3-phosphate + CO2 + H2O in the cytosol. indole-3-glycerol-phosphate synthase (EC 4.1.1.48), encoded by ERR2221222.contigs.RAST.CDS.1708.
- C-(3-Indolyl)-glycerol 3-phosphate + L-serine → Glyceraldehyde 3-phosphate + H2O + L-tryptophan in the cytosol. tryptophan synthase (indoleglycerol phosphate) (EC 4.2.1.20), encoded by ERR2221222.contigs.RAST.CDS.1707 and ERR2221222.contigs.RAST.CDS.1706.
- C-(3-Indolyl)-glycerol 3-phosphate ⇌ Glyceraldehyde 3-phosphate + Indole in the cytosol. (1S,2R)-1-C-(indol-3-yl)glycerol 3-phosphate (EC 4.2.1.20), encoded by ERR2221222.contigs.RAST.CDS.1706 and ERR2221222.contigs.RAST.CDS.1707.
- Indole + L-serine → H2O + L-tryptophan in the cytosol. tryptophan synthase (indole) (EC 4.2.1.122, 4.2.1.20), encoded by ERR2221222.contigs.RAST.CDS.1707 and ERR2221222.contigs.RAST.CDS.1706.
- O2 + L-tryptophan → CO2 + H2O + Indole-3-acetamide in the cytosol. Tryptophan 2-monooxygenase (EC 1.13.12.3), no gene assigned.
- H2O + L-tryptophan → Indole + Ammonium + Pyruvate in the cytosol. Tryptophanase (L-tryptophan) irreversible, no gene assigned.
- chorismate + Ammonium → anthranilate + H2O + H+ + Pyruvate in the cytosol. anthranilate synthase 2 (EC 4.1.3.27), encoded by ERR2221222.contigs.RAST.CDS.1710 and ERR2221222.contigs.RAST.CDS.1709.